A KEGG organism pathway
Organism: Leptopilina boulardi (Eukaryotes > Animals > Insects > Hymenoptera)
The steps and any description are KEGG's general ones. This genome's genes are matched to them by orthology.
Only part of this genome's gene assignments is listed here.

Interactions and regulation (reference wiring, genes placed by orthology)
* Key: -> activation, -| inhibition, => induced expression, =| repressed expression, --- binding, -+- dissociation, ..> indirect effect, -/- lost interaction, ... state change.
* Ecr => Dronc; Eip74EF; br; Eip93F
* Eip93F => 127285497 [APAF1]; Dronc
* br => Dronc
* 127285497 [APAF1] -> Dronc
* Egfr -> Ras85D
* Ras85D -> Raf
* Raf -> rl
* Ask1 -> bsk (indirect effect)
* bsk -> Jra (phosphorylation)
* Traf6 -> 127280907 [MAP3K7]
* 127280907 [MAP3K7] -> 127285115 [MAP2K7] (phosphorylation)
* 127285115 [MAP2K7] -> bsk (phosphorylation)

Genes
* bic (127280827): nascent polypeptide-associated complex subunit beta [K01527]
* 127285497: apoptotic protease-activating factor [K02084]
* br (127279157): broad-complex core protein [K02174]
* Traf6 (127281180): TNF receptor-associated factor 6 [K03175; EC 2.3.2.27]
* eIF5 (127282634): translation initiation factor 5 [K03262]
* Egfr (127284173): epidermal growth factor receptor isoform X1 [K04361; EC 2.7.10.1]
* Raf (127276695): raf homolog serine/threonine-protein kinase Raf [K04365; EC 2.7.11.1]
* rl (127287649): mitogen-activated protein kinase 1 [K04371; EC 2.7.11.24]
* hpo (127278527): serine/threonine-protein kinase 3 isoform X1 [K04412]
* Ask1 (127288168): mitogen-activated protein kinase kinase kinase 15 isoform X1 [K04426; EC 2.7.11.25]
* 127280907: mitogen-activated protein kinase kinase kinase 7-like [K04427; EC 2.7.11.25]
* 127285115: dual specificity mitogen-activated protein kinase kinase 7-like [K04431; EC 2.7.12.2]
* bsk (127277244): stress-activated protein kinase JNK isoform X1 [K04440; EC 2.7.11.24]
* Jra (127290486): transcription factor Jun [K04448]
* AIF (127289264): apoptosis-inducing factor 1 [K04727; EC 1.-.-.-]
* Tspo (127281071): translocator protein [K05770]
* Marf (127283481): transmembrane GTPase Marf isoform X1 [K06030; EC 3.6.5.-]
* 127291175: lamin B [K07611]
* Ras85D (127288652): ras-like protein 1 [K07827]
* Miro (127283737): mitochondrial Rho GTPase isoform X1 [K07870; EC 3.6.5.-]
* CytC (127283522): cytochrome c [K08738]
* wts (127287167): serine/threonine-protein kinase Warts [K08791; EC 2.7.11.1]
* Eip74EF (127285210): ecdysone-induced protein 74EF isoform X1 [K09428]
* Bruce (127281419): baculoviral IAP repeat-containing protein 6 (apollon) [K10586; EC 2.3.2.23]
* Ecr (127278012): ecdysone receptor isoform X1 [K14034]
* 127281209: scaffold protein salvador [K16686]
* Drp1 (127279069): dynamin 1-like protein [K17065; EC 3.6.5.5]
* 127277602: death caspase-1 [K20008; EC 3.4.22.-]
* Dronc (127283280): caspase Dronc [K20009; EC 3.4.22.-]
* Eip93F (127279175): ecdysone-induced protein 93F, isoform B [K20015]
* Parp1 (127282776): poly [ADP-ribose] polymerase [K24070; EC 2.4.2.30]

This pathway is Apoptosis - fly - Leptopilina boulardi.
KEGG pathway lbd04214
Class: Cellular Processes > Cell growth and death
